Isomerases: intramolecular transferases (EC 5.4) in the metabolic network seed_Seed242231_4 of Neisseria gonorrhoeae (strain ATCC 700825 / FA 1090)

- 2-Phospho-D-glycerate 2,3-phosphomutase (rxn01106): (2R)-2-phosphoglycerate <=> (2R)-3-phosphoglycerate [cytoplasm]. Genes: peg.1104. EC 5.4.2.11, 5.4.2.12
- Chorismate pyruvatemutase (rxn01256): chorismate => prephenate [cytoplasm]. Genes: peg.1263 and peg.1527. EC 5.4.99.5
- alpha-D-Glucose 1-phosphate 1,6-phosphomutase (rxn00704): D-glucose 6-phosphate <=> alpha-D-glucose 1-phosphate [cytoplasm]. Genes: peg.721. EC 5.4.2.2, 5.4.2.5
- D-Glucosamine 1-phosphate 1,6-phosphomutase (rxn01485): alpha-D-glucosamine 6-phosphate <=> alpha-D-glucosamine 1-phosphate [cytoplasm]. Genes: peg.1205. EC 5.4.2.10
- (S)-4-Amino-5-oxopentanoate 4,5-aminomutase (rxn01629): (S)-4-amino-5-oxopentanoate <=> 5-aminolevulinate [cytoplasm]. Genes: peg.651. EC 5.4.3.8
